One subsystem of AGORA2 Sutterella wadsworthensis ERR1204055, a genome-scale metabolic model of Sutterella wadsworthensis ERR1204055, version 2.01: 3 reactions and 6 genes.

1. prephenate dehydrogenase, EC 1.3.1.12
   NAD+ + Prephenate -> 3-(4-hydroxyphenyl)pyruvate + CO2 + NADH  (cytosol)
   Genes: ERR1204055.contigs.RAST.CDS.1090

2. Tyrosine Transaminase, EC 2.6.1.1, 2.6.1.5, 2.6.1.57, 2.6.1.9
   2-Oxoglutarate + L-tyrosine <-> 3-(4-hydroxyphenyl)pyruvate + L-glutamate  (cytosol)
   Genes: (ERR1204055.contigs.RAST.CDS.1388 or ERR1204055.contigs.RAST.CDS.2398 or ERR1204055.contigs.RAST.CDS.1466) or ((ERR1204055.contigs.RAST.CDS.1460 or ERR1204055.contigs.RAST.CDS.2523) and unknown gene)

3. PrephenateNADP+ oxidoreductase(decarboxylating), EC 1.3.1.13
   NADP+ + Prephenate -> 3-(4-hydroxyphenyl)pyruvate + CO2 + NADPH  (cytosol)
   Genes: ERR1204055.contigs.RAST.CDS.1090

Genes: ERR1204055.contigs.RAST.CDS.1090, ERR1204055.contigs.RAST.CDS.1388, ERR1204055.contigs.RAST.CDS.2398, ERR1204055.contigs.RAST.CDS.1466, ERR1204055.contigs.RAST.CDS.1460, ERR1204055.contigs.RAST.CDS.2523

Subsystem: Tyrosine metabolism